Organism: Glycine max
Source: MapMan bin assignment (PLAZA 5.0)

Subgroup 1 (6):
LOC100785098 LOC100797114 LOC100788499 LOC100781612 LOC100807734 LOC100782309

Subgroup 2 (2):
- LOC100785098 (endoplasmic reticulum-Golgi intermediate compartment protein 3)
- LOC100788499 (endoplasmic reticulum-Golgi intermediate compartment protein 3)

Subgroup 3 (4):
LOC100806869, LOC100787595, LOC100793435, LOC100809522

K/HDEL-signature (4):
LOC100306692 LOC100526936 LOC100527553 LOC100780011

Membrane (8):
- LOC100499765 (uncharacterized LOC100499765)
- LOC100499996 (Rer1 family protein)
- LOC100787683 (protein RER1A)
- Glyma.11G052801
- LOC100305541 (uncharacterized LOC100305541)
- LOC100804538 (protein RER1A)
- LOC100817031 (protein RER1B)
- LOC100805147 (protein RER1A)

MapMan bin: Vesicle trafficking > Golgi-ER retrograde trafficking > protein cargo receptor activities
Identifier: 22.2.2
Parent bin: Vesicle trafficking > Golgi-ER retrograde trafficking
Child terms with annotated genes: Vesicle trafficking > Golgi-ER retrograde trafficking > protein cargo receptor activities > cargo receptor (ERV-A) (6); Vesicle trafficking > Golgi-ER retrograde trafficking > protein cargo receptor activities > cargo receptor (ERV-B) (2); Vesicle trafficking > Golgi-ER retrograde trafficking > protein cargo receptor activities > cargo receptor (PDI-C) (4); Vesicle trafficking > Golgi-ER retrograde trafficking > protein cargo receptor activities > K/HDEL-signature cargo receptor (ERD2) (4); Vesicle trafficking > Golgi-ER retrograde trafficking > protein cargo receptor activities > membrane protein cargo receptor (RER1) (8)
